One subsystem of 2508289.5 (emmamglass/ProbioticsAndWomensHealth), a genome-scale metabolic model of Pandoraea commovens: 30 reactions and 32 genes.
The model file names no subsystems; reactions are grouped by the subsystem or pathway that their identifiers have in BiGG, VMH, KEGG or MetaCyc, so a group may be only a fragment of its pathway.
Gene identifiers with a prefix, such as fal:FRAAL1691, appear to be sequence matches in KEGG and can belong to other species.

1. bromobenzene-3,4-oxide hydrolase, EC 3.3.2.9
   Bromobenzene-3,4-oxide + H2O ⇌ Bromobenzene-3,4-dihydrodiol  (cytosol)
   Genes: fal:FRAAL1691

2. (1R,2S)-naphthalene 1,2-oxide hydrolase, EC 3.3.2.9
   (1R,2S)-Naphthalene epoxide + H2O ⇌ trans-1,2-Dihydronaphthalene-1,2-diol  (cytosol)
   Genes: fal:FRAAL1691

3. epoxide hydrolase, EC 3.3.2.9
   2,3-Epoxyaflatoxin B1 + H2O ⇌ Aflatoxin B1 diol  (cytosol)
   Genes: fal:FRAAL1691

4. microsomal epoxide hydrolase, EC 3.3.2.9
   1a,11b-Dihydro-4,9-dimethylbenz[a]anthra[3,4-b]oxirene + H2O ⇌ trans-3,4-Dihydro-3,4-dihydroxy-7,12-dimethylbenz[a]anthracene  (cytosol)
   Genes: fal:FRAAL1691

5. (1S,2R)-naphthalene 1,2-oxide hydrolase, EC 3.3.2.9
   (1S,2R)-Naphthalene epoxide + H2O ⇌ 1,2-Dihydronaphthalene-1,2-diol  (cytosol)
   Genes: fal:FRAAL1691

6. benzo[a]pyrene-7,8-oxide hydrolase, EC 3.3.2.9
   Benzo[a]pyrene-7,8-oxide + H2O ⇌ Benzo[a]pyrene-cis-7,8-dihydrodiol  (cytosol)
   Genes: fal:FRAAL1691

7. 7,8-dihydro-7-hydroxy-8-S-glutathionyl-benzo[a]pyrene hydrolase, EC 2.5.1.18
   GSH + Benzo[a]pyrene-cis-7,8-dihydrodiol ⇌ 7,8-Dihydro-7-hydroxy-8-S-glutathionyl-benzo[a]pyrene + H2O  (cytosol)
   Genes: pspu:NA29_08245 or rei:IE4771_CH02449 or cthe:Chro_0852 or hoh:Hoch_1299 or pspu:NA29_09065 or hsi:BOX17_13615 or bub:BW23_2331 or pspu:NA29_07750 or tom:BWR18_04510 or reh:H16_B0522 or pspu:NA29_04825 or dja:HY57_09920 or sjp:SJA_C1-19860 or abs:AZOBR_p1130155 or pspu:NA29_05820 or pspu:NA29_24915 or pspu:NA29_07495 or pspu:NA29_19075 or pspu:NA29_15165 or ccx:COCOR_04121 or pspu:NA29_06005

8. 1-nitronaphthalene-5,6-oxide hydrolase, EC 3.3.2.9
   1-Nitronaphthalene-5,6-oxide + H2O ⇌ 1,2-Dihydro-5-nitro-1,2-naphthalenediol  (cytosol)
   Genes: fal:FRAAL1691

9. microsomal epoxide hydrolase, EC 3.3.2.9
   7,12-Dimethylbenz[a]anthracene 5,6-oxide + H2O ⇌ trans-5,6-Dihydro-5,6-dihydroxy-7,12-dimethylbenz[a]anthracene  (cytosol)
   Genes: fal:FRAAL1691

10. bromobenzene-2,3-oxide hydrolase, EC 3.3.2.9
   Bromobenzene-2,3-oxide + H2O ⇌ Bromobenzene-2,3-dihydrodiol  (cytosol)
   Genes: fal:FRAAL1691

11. Trichloroethanol:NAD+ oxidoreductase, EC 1.1.1.1
   Chloral hydrate + NADH + H+ ⇌ Trichloroethanol + H2O + NAD  (cytosol)
   Genes: pspu:NA29_16180 or reh:H16_B1699 or trb:HB776_18375 or rpe:RPE_2019 or reh:H16_B0517 or bmyo:BG05_2495 or std:SPPN_10495 or rme:Rmet_4943 or pspu:NA29_00220

12. glutathione-S-transferase, EC 2.5.1.18
   GSH + 2,3-Epoxyaflatoxin B1 ⇌ Aflatoxin B1exo-8,9-epoxide-GSH  (cytosol)
   Genes: pspu:NA29_08245 or rei:IE4771_CH02449 or cthe:Chro_0852 or hoh:Hoch_1299 or pspu:NA29_09065 or hsi:BOX17_13615 or bub:BW23_2331 or pspu:NA29_07750 or tom:BWR18_04510 or reh:H16_B0522 or pspu:NA29_04825 or dja:HY57_09920 or sjp:SJA_C1-19860 or abs:AZOBR_p1130155 or pspu:NA29_05820 or pspu:NA29_24915 or pspu:NA29_07495 or pspu:NA29_19075 or pspu:NA29_15165 or ccx:COCOR_04121 or pspu:NA29_06005

13. 1,1-Dichloroethylene-Epoxide:Glutathione S-(Chloroepoxyethyl)Transferase [2-(S-Glutathionyl)Acetyl-Chloride-Forming], EC 2.5.1.18
   2,2-Dichlorooxirane + GSH ⇌ 2-(S-Glutathionyl)acetyl chloride + H+ + Cl-  (cytosol)
   Genes: pspu:NA29_08245 or rei:IE4771_CH02449 or cthe:Chro_0852 or hoh:Hoch_1299 or pspu:NA29_09065 or hsi:BOX17_13615 or bub:BW23_2331 or pspu:NA29_07750 or tom:BWR18_04510 or reh:H16_B0522 or pspu:NA29_04825 or dja:HY57_09920 or sjp:SJA_C1-19860 or abs:AZOBR_p1130155 or pspu:NA29_05820 or pspu:NA29_24915 or pspu:NA29_07495 or pspu:NA29_19075 or pspu:NA29_15165 or ccx:COCOR_04121 or pspu:NA29_06005

14. Trichloroethene:Glutathione S-(1,2-Dichlorovinyl)Transferase, EC 2.5.1.18
   TCE + GSH ⇌ DCVG + H+ + Cl-  (cytosol)
   Genes: pspu:NA29_08245 or rei:IE4771_CH02449 or cthe:Chro_0852 or hoh:Hoch_1299 or pspu:NA29_09065 or hsi:BOX17_13615 or bub:BW23_2331 or pspu:NA29_07750 or tom:BWR18_04510 or reh:H16_B0522 or pspu:NA29_04825 or dja:HY57_09920 or sjp:SJA_C1-19860 or abs:AZOBR_p1130155 or pspu:NA29_05820 or pspu:NA29_24915 or pspu:NA29_07495 or pspu:NA29_19075 or pspu:NA29_15165 or ccx:COCOR_04121 or pspu:NA29_06005

15. 2-(S-Glutathionyl)Acetyl-Chloride:Glutathione 2-(S-Glutathionyl)Acetyltransferase, EC 2.5.1.18
   GSH + 2-(S-Glutathionyl)acetyl chloride ⇌ 2-(S-Glutathionyl)acetyl glutathione + H+ + Cl-  (cytosol)
   Genes: pspu:NA29_08245 or rei:IE4771_CH02449 or cthe:Chro_0852 or hoh:Hoch_1299 or pspu:NA29_09065 or hsi:BOX17_13615 or bub:BW23_2331 or pspu:NA29_07750 or tom:BWR18_04510 or reh:H16_B0522 or pspu:NA29_04825 or dja:HY57_09920 or sjp:SJA_C1-19860 or abs:AZOBR_p1130155 or pspu:NA29_05820 or pspu:NA29_24915 or pspu:NA29_07495 or pspu:NA29_19075 or pspu:NA29_15165 or ccx:COCOR_04121 or pspu:NA29_06005

16. Chloroacetyl-Chloride:Glutathione S-Chloroacetyltransferase, EC 2.5.1.18
   Chloroacetyl chloride + GSH ⇌ S-(2-Chloroacetyl)glutathione + H+ + Cl-  (cytosol)
   Genes: pspu:NA29_08245 or rei:IE4771_CH02449 or cthe:Chro_0852 or hoh:Hoch_1299 or pspu:NA29_09065 or hsi:BOX17_13615 or bub:BW23_2331 or pspu:NA29_07750 or tom:BWR18_04510 or reh:H16_B0522 or pspu:NA29_04825 or dja:HY57_09920 or sjp:SJA_C1-19860 or abs:AZOBR_p1130155 or pspu:NA29_05820 or pspu:NA29_24915 or pspu:NA29_07495 or pspu:NA29_19075 or pspu:NA29_15165 or ccx:COCOR_04121 or pspu:NA29_06005

17. 1-Nitro-5-Hydroxy-6-Glutathionyl-5,6-Dihydronaphthalene Glutathione-Lyase (Epoxide-Forming), EC 2.5.1.18
   GSH + 1-Nitronaphthalene-5,6-oxide ⇌ 1-Nitro-5-hydroxy-6-glutathionyl-5,6-dihydronaphthalene  (cytosol)
   Genes: pspu:NA29_08245 or rei:IE4771_CH02449 or cthe:Chro_0852 or hoh:Hoch_1299 or pspu:NA29_09065 or hsi:BOX17_13615 or bub:BW23_2331 or pspu:NA29_07750 or tom:BWR18_04510 or reh:H16_B0522 or pspu:NA29_04825 or dja:HY57_09920 or sjp:SJA_C1-19860 or abs:AZOBR_p1130155 or pspu:NA29_05820 or pspu:NA29_24915 or pspu:NA29_07495 or pspu:NA29_19075 or pspu:NA29_15165 or ccx:COCOR_04121 or pspu:NA29_06005

18. 1-Nitro-7-Hydroxy-8-Glutathionyl-7,8-Dihydronaphthalene Glutathione-Lyase (Epoxide-Forming), EC 2.5.1.18
   1-Nitronaphthalene-7,8-oxide + GSH ⇌ 1-Nitro-7-hydroxy-8-glutathionyl-7,8-dihydronaphthalene  (cytosol)
   Genes: pspu:NA29_08245 or rei:IE4771_CH02449 or cthe:Chro_0852 or hoh:Hoch_1299 or pspu:NA29_09065 or hsi:BOX17_13615 or bub:BW23_2331 or pspu:NA29_07750 or tom:BWR18_04510 or reh:H16_B0522 or pspu:NA29_04825 or dja:HY57_09920 or sjp:SJA_C1-19860 or abs:AZOBR_p1130155 or pspu:NA29_05820 or pspu:NA29_24915 or pspu:NA29_07495 or pspu:NA29_19075 or pspu:NA29_15165 or ccx:COCOR_04121 or pspu:NA29_06005

19. 2,3-Dihydro-2-S-Glutathionyl-3-Hydroxy Bromobenzene Glutathione-Lyase (Epoxide-Forming), EC 2.5.1.18
   GSH + Bromobenzene-2,3-oxide ⇌ 2,3-Dihydro-2-S-glutathionyl-3-hydroxy bromobenzene  (cytosol)
   Genes: pspu:NA29_08245 or rei:IE4771_CH02449 or cthe:Chro_0852 or hoh:Hoch_1299 or pspu:NA29_09065 or hsi:BOX17_13615 or bub:BW23_2331 or pspu:NA29_07750 or tom:BWR18_04510 or reh:H16_B0522 or pspu:NA29_04825 or dja:HY57_09920 or sjp:SJA_C1-19860 or abs:AZOBR_p1130155 or pspu:NA29_05820 or pspu:NA29_24915 or pspu:NA29_07495 or pspu:NA29_19075 or pspu:NA29_15165 or ccx:COCOR_04121 or pspu:NA29_06005

20. (1S)-Hydroxy-(2S)-Glutathionyl-1,2-Dihydronaphthalene Glutathione-Lyase (Epoxide-Forming), EC 2.5.1.18
   GSH + (1S,2R)-Naphthalene epoxide ⇌ (1S)-Hydroxy-(2S)-glutathionyl-1,2-dihydronaphthalene  (cytosol)
   Genes: pspu:NA29_08245 or rei:IE4771_CH02449 or cthe:Chro_0852 or hoh:Hoch_1299 or pspu:NA29_09065 or hsi:BOX17_13615 or bub:BW23_2331 or pspu:NA29_07750 or tom:BWR18_04510 or reh:H16_B0522 or pspu:NA29_04825 or dja:HY57_09920 or sjp:SJA_C1-19860 or abs:AZOBR_p1130155 or pspu:NA29_05820 or pspu:NA29_24915 or pspu:NA29_07495 or pspu:NA29_19075 or pspu:NA29_15165 or ccx:COCOR_04121 or pspu:NA29_06005

21. S-(2,2-Dichloro-1-Hydroxy)Ethyl-Glutathione 2,2-Dichloroacetaldehyde-Lyase (Glutathione-Forming), EC 2.5.1.18
   2,2-Dichloroacetaldehyde + GSH ⇌ S-(2,2-Dichloro-1-hydroxy)ethyl glutathione  (cytosol)
   Genes: pspu:NA29_08245 or rei:IE4771_CH02449 or cthe:Chro_0852 or hoh:Hoch_1299 or pspu:NA29_09065 or hsi:BOX17_13615 or bub:BW23_2331 or pspu:NA29_07750 or tom:BWR18_04510 or reh:H16_B0522 or pspu:NA29_04825 or dja:HY57_09920 or sjp:SJA_C1-19860 or abs:AZOBR_p1130155 or pspu:NA29_05820 or pspu:NA29_24915 or pspu:NA29_07495 or pspu:NA29_19075 or pspu:NA29_15165 or ccx:COCOR_04121 or pspu:NA29_06005

22. 4,5-Dihydro-4-Hydroxy-5-S-Glutathionyl-Benzo[A]Pyrene Glutathione-Lyase (Epoxide-Forming), EC 2.5.1.18
   Benzo[a]pyrene-4,5-oxide + GSH ⇌ 4,5-Dihydro-4-hydroxy-5-S-glutathionyl-benzo[a]pyrene  (cytosol)
   Genes: pspu:NA29_08245 or rei:IE4771_CH02449 or cthe:Chro_0852 or hoh:Hoch_1299 or pspu:NA29_09065 or hsi:BOX17_13615 or bub:BW23_2331 or pspu:NA29_07750 or tom:BWR18_04510 or reh:H16_B0522 or pspu:NA29_04825 or dja:HY57_09920 or sjp:SJA_C1-19860 or abs:AZOBR_p1130155 or pspu:NA29_05820 or pspu:NA29_24915 or pspu:NA29_07495 or pspu:NA29_19075 or pspu:NA29_15165 or ccx:COCOR_04121 or pspu:NA29_06005

23. 2-Bromoacetaldehyde:Glutathione S-(Formylmethyl)Transferase, EC 2.5.1.18
   2-Bromoacetaldehyde + GSH ⇌ HBr + S-(Formylmethyl)glutathione + H+  (cytosol)
   Genes: pspu:NA29_08245 or rei:IE4771_CH02449 or cthe:Chro_0852 or hoh:Hoch_1299 or pspu:NA29_09065 or hsi:BOX17_13615 or bub:BW23_2331 or pspu:NA29_07750 or tom:BWR18_04510 or reh:H16_B0522 or pspu:NA29_04825 or dja:HY57_09920 or sjp:SJA_C1-19860 or abs:AZOBR_p1130155 or pspu:NA29_05820 or pspu:NA29_24915 or pspu:NA29_07495 or pspu:NA29_19075 or pspu:NA29_15165 or ccx:COCOR_04121 or pspu:NA29_06005

24. 1,2-Dibromoethane:Glutathione Ethylenetransferase, EC 2.5.1.18
   1,2-Dibromoethane + GSH ⇌ Glutathione episulfonium ion + H+ + 2 HBr  (cytosol)
   Genes: pspu:NA29_08245 or rei:IE4771_CH02449 or cthe:Chro_0852 or hoh:Hoch_1299 or pspu:NA29_09065 or hsi:BOX17_13615 or bub:BW23_2331 or pspu:NA29_07750 or tom:BWR18_04510 or reh:H16_B0522 or pspu:NA29_04825 or dja:HY57_09920 or sjp:SJA_C1-19860 or abs:AZOBR_p1130155 or pspu:NA29_05820 or pspu:NA29_24915 or pspu:NA29_07495 or pspu:NA29_19075 or pspu:NA29_15165 or ccx:COCOR_04121 or pspu:NA29_06005

25. (1R)-Glutathionyl-(2R)-Hydroxy-1,2-Dihydronaphthalene Glutathione-Lyase (Epoxide-Forming), EC 2.5.1.18
   GSH + (1S,2R)-Naphthalene epoxide ⇌ (1R)-Glutathionyl-(2R)-hydroxy-1,2-dihydronaphthalene  (cytosol)
   Genes: pspu:NA29_08245 or rei:IE4771_CH02449 or cthe:Chro_0852 or hoh:Hoch_1299 or pspu:NA29_09065 or hsi:BOX17_13615 or bub:BW23_2331 or pspu:NA29_07750 or tom:BWR18_04510 or reh:H16_B0522 or pspu:NA29_04825 or dja:HY57_09920 or sjp:SJA_C1-19860 or abs:AZOBR_p1130155 or pspu:NA29_05820 or pspu:NA29_24915 or pspu:NA29_07495 or pspu:NA29_19075 or pspu:NA29_15165 or ccx:COCOR_04121 or pspu:NA29_06005

26. 3,4-Dihydro-3-Hydroxy-4-S-Glutathionyl Bromobenzene Glutathione-Lyase (Epoxide-Forming), EC 2.5.1.18
   GSH + Bromobenzene-3,4-oxide ⇌ 3,4-Dihydro-3-hydroxy-4-S-glutathionyl bromobenzene  (cytosol)
   Genes: pspu:NA29_08245 or rei:IE4771_CH02449 or cthe:Chro_0852 or hoh:Hoch_1299 or pspu:NA29_09065 or hsi:BOX17_13615 or bub:BW23_2331 or pspu:NA29_07750 or tom:BWR18_04510 or reh:H16_B0522 or pspu:NA29_04825 or dja:HY57_09920 or sjp:SJA_C1-19860 or abs:AZOBR_p1130155 or pspu:NA29_05820 or pspu:NA29_24915 or pspu:NA29_07495 or pspu:NA29_19075 or pspu:NA29_15165 or ccx:COCOR_04121 or pspu:NA29_06005

27. 1-Nitro-5-Glutathionyl-6-Hydroxy-5,6-Dihydronaphthalene Glutathione-Lyase (Epoxide-Forming), EC 2.5.1.18
   GSH + 1-Nitronaphthalene-5,6-oxide ⇌ 1-Nitro-5-glutathionyl-6-hydroxy-5,6-dihydronaphthalene  (cytosol)
   Genes: pspu:NA29_08245 or rei:IE4771_CH02449 or cthe:Chro_0852 or hoh:Hoch_1299 or pspu:NA29_09065 or hsi:BOX17_13615 or bub:BW23_2331 or pspu:NA29_07750 or tom:BWR18_04510 or reh:H16_B0522 or pspu:NA29_04825 or dja:HY57_09920 or sjp:SJA_C1-19860 or abs:AZOBR_p1130155 or pspu:NA29_05820 or pspu:NA29_24915 or pspu:NA29_07495 or pspu:NA29_19075 or pspu:NA29_15165 or ccx:COCOR_04121 or pspu:NA29_06005

28. (1R)-Hydroxy-(2R)-Glutathionyl-1,2-Dihydronaphthalene Glutathione-Lyase (Epoxide-Forming), EC 2.5.1.18
   GSH + (1R,2S)-Naphthalene epoxide ⇌ (1R)-Hydroxy-(2R)-glutathionyl-1,2-dihydronaphthalene  (cytosol)
   Genes: pspu:NA29_08245 or rei:IE4771_CH02449 or cthe:Chro_0852 or hoh:Hoch_1299 or pspu:NA29_09065 or hsi:BOX17_13615 or bub:BW23_2331 or pspu:NA29_07750 or tom:BWR18_04510 or reh:H16_B0522 or pspu:NA29_04825 or dja:HY57_09920 or sjp:SJA_C1-19860 or abs:AZOBR_p1130155 or pspu:NA29_05820 or pspu:NA29_24915 or pspu:NA29_07495 or pspu:NA29_19075 or pspu:NA29_15165 or ccx:COCOR_04121 or pspu:NA29_06005

29. 1-Nitro-7-Glutathionyl-8-Hydroxy-7,8-Dihydronaphthalene Glutathione-Lyase (Epoxide-Forming), EC 2.5.1.18
   GSH + 1-Nitronaphthalene-7,8-oxide ⇌ 1-Nitro-7-glutathionyl-8-hydroxy-7,8-dihydronaphthalene  (cytosol)
   Genes: pspu:NA29_08245 or rei:IE4771_CH02449 or cthe:Chro_0852 or hoh:Hoch_1299 or pspu:NA29_09065 or hsi:BOX17_13615 or bub:BW23_2331 or pspu:NA29_07750 or tom:BWR18_04510 or reh:H16_B0522 or pspu:NA29_04825 or dja:HY57_09920 or sjp:SJA_C1-19860 or abs:AZOBR_p1130155 or pspu:NA29_05820 or pspu:NA29_24915 or pspu:NA29_07495 or pspu:NA29_19075 or pspu:NA29_15165 or ccx:COCOR_04121 or pspu:NA29_06005

30. carbonyl reductase, EC 1.1.1.146, 1.1.1.184, 1.3.1.20
   NNK (carcinogen) + NADPH + H+ ⇌ 4-(Methylnitrosamino)-1-(3-pyridyl)-1-butanol + NADP  (cytosol)
   Genes: mbd:MEBOL_004511

Subsystem: Metabolism of xenobiotics by cytochrome P450